Pathway: Pinene, camphor and geraniol degradation - Flagellimonas lutaonensis
KEGG pathway mlt00907
Organism: Flagellimonas lutaonensis (Prokaryotes > Bacteria > Bacteroidota > Flagellimonas)
Derived from the reference map by orthology, which does not show that the pathway is active here.
Class: Metabolism > Metabolism of terpenoids and polyketides

Reactions
  Geraniol => Geranial. Geraniol + NADP+ <=> Geranial + NADPH + H+ (R03581, EC 1.1.1.183). Catalysed by alcohol/geraniol dehydrogenase (NADP+): VC82_719.
  7-Methyl-3-oxo-6-octenoyl-CoA => 5-Methylhex-4-enoyl-CoA. 7-Methyl-3-oxo-6-octenoyl-CoA + CoA <=> 5-Methylhex-4-enoyl-CoA + Acetyl-CoA (R08091, EC 2.3.1.16). Catalysed by acetyl-CoA acyltransferase: VC82_93.
  5-Methyl-3-oxo-4-hexenoyl-CoA => 3-Methylcrotonyl-CoA. 5-Methyl-3-oxo-4-hexenoyl-CoA + CoA <=> 3-Methylcrotonyl-CoA + Acetyl-CoA (R08095, EC 2.3.1.16). Catalysed by acetyl-CoA acyltransferase: VC82_93.
  Nerol => cis-Citral. Nerol + NADP+ <=> cis-Citral + NADPH + H+ (R08083, EC 1.1.1.183). Catalysed by alcohol/geraniol dehydrogenase (NADP+): VC82_719.
